Organism: Paludicola MB14-C6, genome GCF_030908625.1 (Clostridia); 10 of 18 orthologous groups of one pathway present.

- Pgi, Glucose-6-phosphate isomerase (COG0166; EC 5.3.1.9): RBG61_RS03565 (WP_307945841.1, 444 aa)
- PfkA, 6-phosphofructokinase, ATP- or PPi-dependent (COG0205; EC 2.7.1.11;EC 2.7.1.90): RBG61_RS01310 (WP_307944909.1, 321 aa), RBG61_RS06825 (WP_307947072.1, 401 aa)
- RbsK, 6-phosphofructokinase, ribokinase family (COG0524; EC 2.7.1.11): RBG61_RS00965 (WP_307944757.1, 337 aa), RBG61_RS05465 (WP_307946504.1, 295 aa)
- Fba, Fructose bisphosphate aldolase, class II (COG0191; EC 4.1.2.13): RBG61_RS13835 (WP_307944458.1, 287 aa)
- TpiA, Triosephosphate isomerase (COG0149; EC 5.3.1.1): RBG61_RS02570 (WP_307945449.1, 255 aa)
- GapA, Glyceraldehyde-3-phosphate dehydrogenase (COG0057; EC 1.2.1.12): RBG61_RS11140 (WP_307943462.1, 338 aa)
- Pgk, 3-phosphoglycerate kinase (COG0126; EC 2.7.2.3): RBG61_RS02575 (WP_307945451.1, 403 aa)
- GpmI, Phosphoglycerate mutase, BPG-independent (COG0696; EC 5.4.2.12): RBG61_RS02565 (WP_307945447.1, 505 aa)
- ApgM, Phosphoglycerate mutase, BPG-independent, archaeal type (COG3635; EC 5.4.2.12): RBG61_RS08565 (WP_307942640.1, 324 aa)
- PykF, Pyruvate kinase (COG0469; EC 2.7.1.40): RBG61_RS06280 (WP_307946840.1, 585 aa)
Not found in this genome: Glk (COG0837), Hxk (COG5026), OxdD (COG2140), Pfk2 (COG4809), Fba1 (COG3588), FbaB (COG1830), GpmA (COG0588), Eno (COG0148)

Pathway or system: Glycolysis.
